Organism: Cardamine hirsuta
Source: MapMan bin assignment (PLAZA 5.0)

Genes assigned to this bin (1):
- CARHR037780

MapMan bin: Protein modification > glycosylation > N-linked glycosylation > DPMS dolichol-phosphate-mannose synthase complex > membrane-anchor component DPMS3
Identifier: 18.1.1.2.3
Parent bin: Protein modification > glycosylation > N-linked glycosylation > DPMS dolichol-phosphate-mannose synthase complex
